MapMan bin: Lipid metabolism > fatty acid biosynthesis > mitochondrial fatty acid synthase (mtFAS) system > ketoacyl-ACP synthase (mtKAS)
Species: Lolium perenne
Database: MapMan bin assignment (PLAZA 5.0)
Identifier: 5.1.5.5
Parent bin: Lipid metabolism > fatty acid biosynthesis > mitochondrial fatty acid synthase (mtFAS) system

Genes assigned to this bin (1):
- V3.Lp_chr6_0G6198
